Phosphatidylglycerol biosynthesis in Aspergillus puulaauensis

Class: Phospholipid metabolism. Proteins placed by automatic annotation (unreviewed entries).

Sub-pathway: phosphatidylglycerol from CDP-diacylglycerol
Step 1 of 2: CDP-diacylglycerol--glycerol-3-phosphate 1-phosphatidyltransferase (EC 2.7.8.5). Genes: PGS1 (APUU_20580S, A0A7R7XFR5)
  a CDP-1,2-diacyl-sn-glycerol + sn-glycerol 3-phosphate = a 1,2-diacyl-sn-glycero-3-phospho-(1'-sn-glycero-3'-phosphate) + CMP + H(+) [RHEA:12593]
